Chlorophyll a biosynthesis II

Organism: Chara braunii
Source: Plant Reactome R-CBA-1119605; GO: chlorophyll biosynthetic process (GO:0015995)

Inferred computationally, by protein orthology, from the curated rice pathway; names of forms and residue numbers follow that pathway's proteins.

Parent pathway: Cofactor biosyntheses

Steps in order:

(1) geranylgeranyl-chlorophyll a+NADPH->dihydrogeranylgeranyl-chlorophyll a+NADP+
Reaction: geranylgeranyl-chlorophyll a + NADPH → dihydrogeranylgeranyl-chlorophyll a + NADP+
Location: plastid stroma
Catalyst: CBR_g66757
Next: step 2

(2) dihydrogeranylgeranyl-chlorophyll a+NADPH->tetrahydrogeranylgeranyl-chlorophyll a+NADP+
Reaction: dihydrogeranylgeranyl-chlorophyll a + NADPH → tetrahydrogeranylgeranyl-chlorophyll a + NADP+
Location: plastid stroma
Catalyst: CBR_g66757
Next: step 3

(3) tetrahydrogeranylgeranyl-chlorophyll a+NADPH->chlorophyll a+NADP+
Reaction: tetrahydrogeranylgeranyl-chlorophyll a + NADPH → chlorophyll a + NADP+
Location: plastid stroma
Catalyst: CBR_g66757

Members (1): CBR_g66757